One subsystem of EMBL GEMs Nautella italica CECT 7645, a genome-scale metabolic model of Nautella italica CECT 7645: 3 reactions and 3 genes.
The model file names no subsystems; reactions are grouped by the subsystem or pathway that their identifiers have in BiGG, VMH, KEGG or MetaCyc, so a group may be only a fragment of its pathway.

- 5,6-dihydrouracil + H2O -> H+ + N-Carbamoyl-beta-alanine in the cytosol. Dihydropyrimidinase (5,6-dihydrouracil) (EC 3.5.2.2), encoded by WP_008562312.1.
- 2 H+ + H2O + N-Carbamoyl-beta-alanine -> Beta-Alanine + CO2 + Ammonium in the cytosol. B-ureidopropionase (EC 3.5.1.6), encoded by WP_037302855.1.
- 5,6-dihydrouracil + NADP+ <-> H+ + NADPH + Uracil in the cytosol. Dihydrouracil dehydrogenase (NADP) (EC 1.3.1.2), encoded by preA.

Subsystem: Pyrimidine catabolism